A KEGG organism pathway
Organism: Leptospirillum ferriphilum ML-04 (Prokaryotes > Bacteria > Nitrospirota > Leptospirillum)
Genes are placed on KEGG's reference pathway by orthology. The organism may not use every step.

[Reactions]
L-Asparagine => L-Aspartate. L-Asparagine + H2O <=> L-Aspartate + Ammonia (R00485, EC 3.5.1.1). Catalysed by L-asparaginase / beta-aspartyl-peptidase: LFML04_1309.
Glycine <=> L-Serine. 5,10-Methylenetetrahydrofolate + Glycine + H2O <=> Tetrahydrofolate + L-Serine (R00945, EC 2.1.2.1). Catalysed by glycine hydroxymethyltransferase: glyA (LFML04_2336).

Name of this pathway: Cyanoamino acid metabolism - Leptospirillum ferriphilum ML-04
KEGG pathway lfi00460
Class: Metabolism > Metabolism of other amino acids
